Organism: Deinococcus aerius. Proteins placed by automatic annotation (unreviewed entries).

Member: molybdopterin molybdotransferase (EC 2.10.1.1). Genes: DAERI_150111 (A0A2I9CZE5)
  adenylyl-molybdopterin + molybdate = Mo-molybdopterin + AMP + H(+) [RHEA:35047]
Member: GTP 3',8-cyclase (EC 4.1.99.22). Genes: moaA (DAERI_110118, A0A2I9D811)
  GTP + AH2 + S-adenosyl-L-methionine = (8S)-3',8-cyclo-7,8-dihydroguanosine 5'-triphosphate + 5'-deoxyadenosine + L-methionine + A + H(+) [RHEA:49576]
Member: cyclic pyranopterin monophosphate synthase (EC 4.6.1.17). Genes: moaC (DAERI_120009, A0A2I9D877)
  (8S)-3',8-cyclo-7,8-dihydroguanosine 5'-triphosphate = cyclic pyranopterin phosphate + diphosphate [RHEA:49580]
Other members. Genes: DAERI_010227 (A0A2I9DUM7)

Pathway: molybdopterin biosynthesis (cofactor biosynthesis) in Deinococcus aerius.
